# Redox homeostasis > controlled reactive oxygen generation > xanthine dehydrogenase

Organism: Oryza sativa Japonica Group
Source: MapMan bin assignment (MapMan store resource 541)

Genes assigned to this bin (1):
- LOC4333171 (xanthine dehydrogenase-like)

Identifier: 10.1.2
Parent bin: Redox homeostasis > controlled reactive oxygen generation
